L-proline biosynthesis in Mollisia scopiformis

Class: Amino-acid biosynthesis. Proteins placed by automatic annotation (unreviewed entries).

Sub-pathway: L-glutamate 5-semialdehyde from L-glutamate
Step 2 of 2: glutamate-5-semialdehyde dehydrogenase (EC 1.2.1.41). Genes: LY89DRAFT_624185 (A0A194WW88)
  L-glutamate 5-semialdehyde + phosphate + NADP(+) = L-glutamyl 5-phosphate + NADPH + H(+) [RHEA:19541]

Sub-pathway: L-glutamate 5-semialdehyde from L-ornithine
Step 1 of 1: ornithine aminotransferase (EC 2.6.1.13). Genes: LY89DRAFT_619408 (A0A194X6N8), LY89DRAFT_719130 (A0A194X9F3)
  a 2-oxocarboxylate + L-ornithine = L-glutamate 5-semialdehyde + an L-alpha-amino acid [RHEA:13877]

Sub-pathway: L-proline from L-glutamate 5-semialdehyde
Step 1 of 1: pyrroline-5-carboxylate reductase (EC 1.5.1.2). Genes: LY89DRAFT_660968 (A0A132B490)
  L-proline + NADP(+) = (S)-1-pyrroline-5-carboxylate + NADPH + 2 H(+) [RHEA:14109]
